Organism: Parahaliea maris. Proteins placed by automatic annotation (unreviewed entries).

Sub-pathway: UDP-N-acetyl-alpha-D-glucosamine from N-acetyl-alpha-D-glucosamine 1-phosphate
Step 1 of 1: UDP-N-acetylglucosamine diphosphorylase (EC 2.7.7.23); glucosamine-1-phosphate N-acetyltransferase (EC 2.3.1.157). Genes: glmU (FV139_08920, A0A5C8ZYS2)
  N-acetyl-alpha-D-glucosamine 1-phosphate + UTP + H(+) = UDP-N-acetyl-alpha-D-glucosamine + diphosphate [RHEA:13509]
  alpha-D-glucosamine 1-phosphate + acetyl-CoA = N-acetyl-alpha-D-glucosamine 1-phosphate + CoA + H(+) [RHEA:13725]

Pathway: UDP-N-acetyl-alpha-D-glucosamine biosynthesis (nucleotide-sugar biosynthesis) in Parahaliea maris.
